A KEGG organism pathway
Organism: Halorubrum sp. PV6 (Prokaryotes > Archaea > Methanobacteriota > Halorubrum)
The steps and any description are KEGG's general ones. This genome's genes are matched to them by orthology.

[Reactions]
- L-Glutamate => gamma-L-Glutamyl-L-cysteine. ATP + L-Glutamate + L-Cysteine <=> ADP + Orthophosphate + gamma-L-Glutamyl-L-cysteine (R00894, EC 6.3.2.2). Catalysed by glutamate---cysteine ligase / carboxylate-amine ligase: DOS48_03980.
- Glutathione => Cys-Gly + L-Glutamate. Glutathione + H2O <=> Cys-Gly + L-Glutamate (R00494, EC 3.4.19.13). Catalysed by gamma-glutamyltranspeptidase / glutathione hydrolase: DOS48_10070.
- Glutathione + L-Amino acid => (5-L-Glutamyl)-L-amino acid + Cys-Gly. Glutathione + L-Amino acid <=> Cys-Gly + (5-L-Glutamyl)-L-amino acid (R01262, EC 2.3.2.2). Catalysed by gamma-glutamyltranspeptidase / glutathione hydrolase: DOS48_10070.
- R-S-Glutathione => R-S-Cysteinylglycine + L-Glutamate. R-S-Glutathione + H2O <=> R-S-Cysteinylglycine + L-Glutamate (R03916, EC 2.3.2.2). Catalysed by gamma-glutamyltranspeptidase / glutathione hydrolase: DOS48_10070.
- NADP+ => NADPH. Isocitrate + NADP+ <=> 2-Oxoglutarate + CO2 + NADPH + H+ (R00267, EC 1.1.1.42). Catalysed by isocitrate dehydrogenase: DOS48_11765.
- NADP+ => NADPH. 6-Phospho-D-gluconate + NADP+ <=> D-Ribulose 5-phosphate + CO2 + NADPH + H+ (R01528, EC 1.1.1.44). Catalysed by 6-phosphogluconate dehydrogenase: gnd (DOS48_07890).

[Compounds on the reference map, across all species]
NADPH; NADP+; Acetyl-CoA; L-Glutamate; Glycine; Glutathione; Ascorbate; L-Ornithine; L-Cysteine; Glutathione disulfide; Putrescine; L-Amino acid; Spermidine; gamma-L-Glutamyl-L-cysteine; Spermine; RX; Cys-Gly; Cadaverine; 5-Oxoproline; Trypanothione; R-S-Glutathione; Trypanothione disulfide; Bis-gamma-glutamylcystine; (5-L-Glutamyl)-L-amino acid; Dehydroascorbate; S-Substituted L-cysteine; S-Substituted N-acetyl-L-cysteine; R-S-Cysteinylglycine; Glutathionylspermidine; Glutathionylspermine; Bis(glutathionyl)spermine; Bis(glutathionyl)spermine disulfide; Aminopropylcadaverine; Glutathionylaminopropylcadaverine; Homotrypanothione; Homotrypanothione disulfide; Tryparedoxin; Tryparedoxin disulfide

Name of this pathway: Glutathione metabolism - Halorubrum sp. PV6
KEGG pathway halp00480
Class: Metabolism > Metabolism of other amino acids

[Related pathways]
- Arginine biosynthesis; Alanine, aspartate and glutamate metabolism; Cysteine and methionine metabolism; Taurine and hypotaurine metabolism; Cyanoamino acid metabolism
